Valine, leucine, and isoleucine metabolism in Labrenzia suaedae DSM 22153
Subsystem of EMBL GEMs Labrenzia suaedae DSM 22153, a genome-scale metabolic model of Labrenzia suaedae DSM 22153. It holds 20 reactions and 19 genes.
The model file names no subsystems; reactions are grouped by the subsystem or pathway that their identifiers have in BiGG, VMH, KEGG or MetaCyc, so a group may be only a fragment of its pathway.

1. 3-hydroxyisobutyryl-CoA hydrolase (3HBCOAHL), EC 3.1.2.4
   H2O + (S)-3-Hydroxyisobutyryl-CoA -> CoA + H+ + 3-Hydroxy-2-methylpropanoate  (cytosol)
   Genes: WP_084081887.1

2. 3-hydroxyisobutyrate dehydrogenase (HIBDkt), EC 1.1.1.35
   NAD+ + 3-Hydroxy-2-methylpropanoate -> H+ + NADH + (S)-Methylmalonate semialdehyde  (cytosol)
   Genes: WP_073010245.1

3. Acetolactate synthase (ACLS), EC 2.2.1.6
   H+ + 2 Pyruvate -> (S)-2-Acetolactate + CO2  (cytosol)
   Genes: WP_073012509.1 and WP_073012512.1

4. Ketol-acid reductoisomerase (2,3-dihydroxy-3-methylbutanoate) (KARA1), EC 1.1.1.86
   (R)-2,3-Dihydroxy-3-methylbutanoate + NADP+ <-> (S)-2-Acetolactate + H+ + NADPH  (cytosol)
   Genes: WP_073012544.1

5. Acyl CoA dehydrogenase  isobutyryl CoA (ACOADH2), EC 1.3.99.2
   O2 + 2 Isobutyryl-CoA -> 2 H2O + 2 2-Methylprop-2-enoyl-CoA  (cytosol)
   Genes: WP_073014832.1

6. Dihydroxy-acid dehydratase (2,3-dihydroxy-3-methylbutanoate) (DHAD1), EC 4.2.1.9
   (R)-2,3-Dihydroxy-3-methylbutanoate -> 3-Methyl-2-oxobutanoate + H2O  (cytosol)
   Genes: WP_073010017.1 or WP_073013700.1 or WP_073013871.1 or WP_073014450.1

7. 2-isopropylmalate synthase (IPPS), EC 2.3.3.13
   3-Methyl-2-oxobutanoate + Acetyl-CoA + H2O -> 3-Carboxy-3-hydroxy-4-methylpentanoate + CoA + H+  (cytosol)
   Genes: WP_073012569.1 or WP_073014342.1

8. 2-isopropylmalate hydratase (IPPMIb), EC 4.2.1.33
   2-Isopropylmaleate + H2O <-> 3-Carboxy-3-hydroxy-4-methylpentanoate  (cytosol)
   Genes: WP_073014612.1 or (WP_073014612.1 and WP_073014912.1)

9. Valine dehydrogenase (VALDHr), EC 1.4.1.23, 1.4.1.9
   H2O + NAD+ + L-Valine <-> 3-Methyl-2-oxobutanoate + H+ + NADH + Ammonium  (cytosol)
   Genes: WP_073013663.1

10. Valine transaminase (VALTA), EC 2.6.1.6
   2-Oxoglutarate + L-Valine <-> 3-Methyl-2-oxobutanoate + L-Glutamate  (cytosol)
   Genes: WP_073009671.1 or WP_073013835.1

11. Isoleucine transaminase (ILETA), EC 2.6.1.42
   2-Oxoglutarate + L-Isoleucine <-> (S)-3-Methyl-2-oxopentanoate + L-Glutamate  (cytosol)
   Genes: WP_073009671.1 or WP_073013835.1

12. Leucine transaminase (irreversible) (LEUTAi), EC 2.6.1.67
   4-Methyl-2-oxopentanoate + L-Glutamate -> 2-Oxoglutarate + L-Leucine  (cytosol)
   Genes: WP_073009671.1 or WP_073013835.1

13. L leucine dehydrogenase (LLEUDr), EC 1.4.1.9
   H2O + L-Leucine + NAD+ <-> 4-Methyl-2-oxopentanoate + H+ + NADH + Ammonium  (cytosol)
   Genes: WP_073013663.1

14. 3-isopropylmalate dehydrogenase (IPMD), EC 1.1.1.85
   3-Carboxy-2-hydroxy-4-methylpentanoate + NAD+ -> 3-Carboxy-4-methyl-2-oxopentanoate + H+ + NADH  (cytosol)
   Genes: WP_073014804.1

15. 2-Oxo-4-methyl-3-carboxypentanoate decarboxylation (OMCDC), EC 1.1.1.85
   3-Carboxy-4-methyl-2-oxopentanoate + H+ -> 4-Methyl-2-oxopentanoate + CO2  (cytosol)
   Genes: none (spontaneous)

16. 3-isopropylmalate dehydratase (IPPMIa), EC 4.2.1.33
   3-Carboxy-2-hydroxy-4-methylpentanoate <-> 2-Isopropylmaleate + H2O  (cytosol)
   Genes: WP_073014612.1 or (WP_073014612.1 and WP_073014912.1)

17. L-threonine deaminase (THRD_L), EC 4.3.1.19
   L-Threonine -> 2-Oxobutanoate + Ammonium  (cytosol)
   Genes: WP_073011097.1

18. 2-aceto-2-hydroxybutanoate synthase (ACHBS), EC 2.2.1.6
   2-Oxobutanoate + H+ + Pyruvate -> (S)-2-Aceto-2-hydroxybutanoate + CO2  (cytosol)
   Genes: WP_073012509.1 and WP_073012512.1

19. Ketol-acid reductoisomerase (2-Acetolactate) (KARA2), EC 1.1.1.86
   (S)-2-Aceto-2-hydroxybutanoate + H+ + NADPH <-> (R)-2,3-Dihydroxy-3-methylpentanoate + NADP+  (cytosol)
   Genes: WP_073012544.1

20. Dihydroxy-acid dehydratase (2,3-dihydroxy-3-methylpentanoate) (DHAD2), EC 4.2.1.9
   (R)-2,3-Dihydroxy-3-methylpentanoate -> (S)-3-Methyl-2-oxopentanoate + H2O  (cytosol)
   Genes: WP_073010017.1 or WP_073013700.1 or WP_073013871.1 or WP_073014450.1

Genes: WP_084081887.1, WP_073012509.1, WP_073012512.1, WP_073014832.1, WP_073010017.1, WP_073013700.1, WP_073013871.1, WP_073014450.1, WP_073010245.1, WP_073009671.1, WP_073013835.1, WP_073014804.1, WP_073014612.1, WP_073014912.1, WP_073012569.1, WP_073014342.1, WP_073012544.1, WP_073013663.1, WP_073011097.1